Pathway: Monobactam biosynthesis - Kangiella profundi
KEGG pathway kpd00261
Organism: Kangiella profundi (Prokaryotes > Bacteria > other Gammaproteobacteria > Kangiella)
Derived from the reference map by orthology, which does not show that the pathway is active here.
Class: Metabolism > Biosynthesis of other secondary metabolites

Monobactams are beta-lactam antibiotics containing a monocyclic beta-lactam nucleus, which is structurally different from penicillin and cephalosporin core structures with another fused ring. This diagram shows biosynthesis of nocardicin A, a naturally occurring monobactam, via the pentapeptide formed by condensation of L-4-hydroxyphenylglycine (L-pHPG), L-arginine and L-serine. Other naturally occurring monobactams are also shown but the biosynthetic pathway is not yet fully characterized. Sulfazecin and other 3-aminomonobactamic acid derivatives are derived from serine or threonine, and tabtoxinine-beta-lactam is a phytotoxin. Aztreonam, a synthetic monobactam originally isolated as SQ 26,180 from Chromobacterium violaceum, is the first clinically used monobactam.

Reactions:
  L-Aspartate => 4-Phospho-L-aspartate. ATP + L-Aspartate <=> ADP + 4-Phospho-L-aspartate (R00480, EC 2.7.2.4). Catalysed by bifunctional aspartokinase / homoserine dehydrogenase 2: CW740_04800; bifunctional diaminopimelate decarboxylase / aspartate kinase: CW740_08520, CW740_10045.
  Sulfate => Adenylyl sulfate. ATP + Sulfate <=> Diphosphate + Adenylyl sulfate (R00529, EC 2.7.7.4). Catalysed by sulfate adenylyltransferase subunit 1: CW740_04300; sulfate adenylyltransferase subunit 2: CW740_04295.
  Pyruvate + L-Aspartate 4-semialdehyde => (2S,4S)-4-Hydroxy-2,3,4,5-tetrahydrodipicolinate. L-Aspartate 4-semialdehyde + Pyruvate <=> (2S,4S)-4-Hydroxy-2,3,4,5-tetrahydrodipicolinate + H2O (R10147, EC 4.3.3.7). Catalysed by 4-hydroxy-tetrahydrodipicolinate synthase: CW740_04720.
  (2S,4S)-4-Hydroxy-2,3,4,5-tetrahydrodipicolinate => 2,3,4,5-Tetrahydrodipicolinate. 2,3,4,5-Tetrahydrodipicolinate + NAD+ + H2O <=> (2S,4S)-4-Hydroxy-2,3,4,5-tetrahydrodipicolinate + NADH + H+ (R04198, EC 1.17.1.8). Catalysed by 4-hydroxy-tetrahydrodipicolinate reductase: CW740_11175.
  (2S,4S)-4-Hydroxy-2,3,4,5-tetrahydrodipicolinate => 2,3,4,5-Tetrahydrodipicolinate. 2,3,4,5-Tetrahydrodipicolinate + NADP+ + H2O <=> (2S,4S)-4-Hydroxy-2,3,4,5-tetrahydrodipicolinate + NADPH + H+ (R04199, EC 1.17.1.8). Catalysed by 4-hydroxy-tetrahydrodipicolinate reductase: CW740_11175.

Other genes on the map:
  CW740_06975: aspartate-semialdehyde dehydrogenase [K00133; EC 1.2.1.11]
